Thiamine diphosphate biosynthesis in Runella defluvii

Class: Cofactor biosynthesis. Proteins placed by automatic annotation (unreviewed entries).

Sub-pathway: thiamine diphosphate from thiamine phosphate
Step 1 of 1: thiamine-phosphate kinase (EC 2.7.4.16). Genes: thiL (FHS57_001477, A0A7W5ZHP8)
  thiamine phosphate + ATP = thiamine diphosphate + ADP [RHEA:15913]
